Organism: Beta vulgaris subsp. vulgaris
Source: MapMan bin assignment (MapMan store resource 534)

Genes assigned to this bin (4):
bv2_030200_phzn, bv2_040330_ners, bv1_018590_qugu, bv8_194430_ppia

MapMan bin: Nutrient uptake > phosphorus assimilation > phosphate signalling > regulatory protein (SPX)
Identifier: 25.3.1.2
Parent bin: Nutrient uptake > phosphorus assimilation > phosphate signalling
